MapMan bin: RNA processing > organelle machinery > pre-mRNA splicing > mitochondrial RNA splicing > group-II intron splicing > splicing factor (MISF74)
Species: Magnolia biondii
Database: MapMan bin assignment (PLAZA 5.0)
Identifier: 16.11.4.2.1.12
Parent bin: RNA processing > organelle machinery > pre-mRNA splicing > mitochondrial RNA splicing > group-II intron splicing

Genes assigned to this bin (1):
- MBI15_g16775_MAGBIO
